Trehalose biosynthesis in Martinezella lusitana

Class: Glycan biosynthesis. Proteins placed by automatic annotation (unreviewed entries).

Member: alpha,alpha-trehalose-phosphate synthase (UDP-forming) (EC 2.4.1.15). Genes: GA0061101_108175 (A0A1C3W569), otsA (GR212_02805, A0A6L9U3A0), GGD46_003716 (A0A7X0IVF2)
  D-glucose 6-phosphate + UDP-alpha-D-glucose = alpha,alpha-trehalose 6-phosphate + UDP + H(+) [RHEA:18889]
Member: trehalose-phosphatase (EC 3.1.3.12). Genes: GA0061101_108174 (A0A1C3W4I5), otsB (GR212_02800, A0A6L9U2L4), GGD46_003717 (A0A7X0IUS7)
  alpha,alpha-trehalose 6-phosphate + H2O = alpha,alpha-trehalose + phosphate [RHEA:23420]
Other members. Genes: treZ (GR212_26880, A0A6L9UCY2)
